1,4-dihydroxy-2-naphthoate biosynthesis in Croceimicrobium hydrocarbonivorans

Class: Quinol/quinone metabolism. Proteins placed by automatic annotation (unreviewed entries).

Sub-pathway: 1,4-dihydroxy-2-naphthoate from chorismate
Step 2 of 7: 2-succinyl-5-enolpyruvyl-6-hydroxy-3-cyclohexene-1-carboxylic-acid synthase (EC 2.2.1.9). Genes: menD (H4K34_15485, A0A7H0VDG2)
  isochorismate + 2-oxoglutarate + H(+) = 5-enolpyruvoyl-6-hydroxy-2-succinyl-cyclohex-3-ene-1-carboxylate + CO2 [RHEA:25593]
Step 6 of 7: 1,4-dihydroxy-2-naphthoyl-CoA synthase (EC 4.1.3.36). Genes: menB (H4K34_07550, A0A7H0VIY7)
  2-succinylbenzoyl-CoA + H(+) = 1,4-dihydroxy-2-naphthoyl-CoA + H2O [RHEA:26562]
